MapMan bin: Carbohydrate metabolism > sucrose metabolism > degradation > sucrose synthase
Species: Lactuca sativa
Database: MapMan bin assignment (PLAZA 5.0)
Identifier: 3.1.4.2
Parent bin: Carbohydrate metabolism > sucrose metabolism > degradation

Genes assigned to this bin (7):
Lsat_1_v5_gn_8_163801 Lsat_1_v5_gn_5_138880 Lsat_1_v5_gn_5_190260 Lsat_1_v5_gn_6_14301 Lsat_1_v5_gn_5_138920 Lsat_1_v5_gn_5_119340 Lsat_1_v5_gn_2_71841
